Pectin degradation in Mixta theicola

Class: Glycan metabolism. Proteins placed by automatic annotation (unreviewed entries).

Sub-pathway: 2-dehydro-3-deoxy-D-gluconate from pectin
Step 4 of 5: 5-dehydro-4-deoxy-D-glucuronate isomerase (EC 5.3.1.17). Genes: kduI (COO59_04685, A0A2K1QDW1)
  5-dehydro-4-deoxy-D-glucuronate = 3-deoxy-D-glycero-2,5-hexodiulosonate [RHEA:23896]
